MapMan bin: Enzyme classification > EC_1 oxidoreductases
Species: Tarenaya hassleriana
Database: MapMan bin assignment (PLAZA 5.0)
Identifier: 50.1
Parent bin: Enzyme classification
Child terms with annotated genes: Enzyme classification > EC_1 oxidoreductases > EC_1.1 oxidoreductase acting on CH-OH group of donor (73); Enzyme classification > EC_1 oxidoreductases > EC_1.10 oxidoreductase acting on diphenol or related substance as donor (36); Enzyme classification > EC_1 oxidoreductases > EC_1.13 oxidoreductase acting on single donor with incorporation of molecular oxygen (oxygenase) (8); Enzyme classification > EC_1 oxidoreductases > EC_1.14 oxidoreductase acting on paired donor with incorporation or reduction of molecular oxygen (202); Enzyme classification > EC_1 oxidoreductases > EC_1.17 oxidoreductase acting on CH or CH2 group (1); Enzyme classification > EC_1 oxidoreductases > EC_1.18 oxidoreductase acting on iron-sulfur protein as donor (2); Enzyme classification > EC_1 oxidoreductases > EC_1.2 oxidoreductase acting on aldehyde or oxo group of donor (6); Enzyme classification > EC_1 oxidoreductases > EC_1.3 oxidoreductase acting on CH-CH group of donor (26); Enzyme classification > EC_1 oxidoreductases > EC_1.4 oxidoreductase acting on CH-NH2 group of donor (3); Enzyme classification > EC_1 oxidoreductases > EC_1.5 oxidoreductase acting on CH-NH group of donor (1); Enzyme classification > EC_1 oxidoreductases > EC_1.6 oxidoreductase acting on NADH or NADPH (1); Enzyme classification > EC_1 oxidoreductases > EC_1.8 oxidoreductase acting on sulfur group of donor (1)

Enzyme classification > EC_1 oxidoreductases > EC_1.1 oxidoreductase acting on CH-OH group of donor (73):
THA.LOC104798385 THA.LOC104798391 THA.LOC104798580 THA.LOC104798584 THA.LOC104798585 THA.LOC104798586 THA.LOC104798587 THA.LOC104798588 THA.LOC104800449 THA.LOC104800455 THA.LOC104800688 THA.LOC104800689 THA.LOC104800692 THA.LOC104800694 THA.LOC104800696 THA.LOC104800697 THA.LOC104800698 THA.LOC104801454 THA.LOC104801760 THA.LOC104801886 THA.LOC104801887 THA.LOC104804005 THA.LOC104804113 THA.LOC104805357 THA.LOC104805608
THA.LOC104805654 THA.LOC104806092 THA.LOC104806246 THA.LOC104806248 THA.LOC104806543 THA.LOC104806544 THA.LOC104806545 THA.LOC104806546 THA.LOC104806872 THA.LOC104807733 THA.LOC104807859 THA.LOC104809591 THA.LOC104810375 THA.LOC104812055 THA.LOC104812062 THA.LOC104812171 THA.LOC104812191 THA.LOC104812933 THA.LOC104813545 THA.LOC104814344 THA.LOC104814573 THA.LOC104815773 THA.LOC104815775 THA.LOC104815776 THA.LOC104815777
THA.LOC104815779 THA.LOC104816076 THA.LOC104816649 THA.LOC104816691 THA.LOC104816733 THA.LOC104817280 THA.LOC104817281 THA.LOC104819284 THA.LOC104819330 THA.LOC104821417 THA.LOC104822121 THA.LOC104822173 THA.LOC104822397 THA.LOC104822663 THA.LOC104823656 THA.LOC104823828 THA.LOC104824830 THA.LOC104825040 THA.LOC104825312 THA.LOC104825504 THA.LOC104826307 THA.LOC104826308 THA.LOC109116342

Enzyme classification > EC_1 oxidoreductases > EC_1.10 oxidoreductase acting on diphenol or related substance as donor (36):
THA.LOC104819341 THA.LOC104817377 THA.LOC104810694 THA.LOC104799585 THA.LOC104808283 THA.LOC104811519 THA.LOC104810309 THA.LOC104816066 THA.LOC104823484 THA.LOC104826904 THA.LOC104813164 THA.LOC104815814 THA.LOC104827034 THA.LOC104819821 THA.LOC104824745 THA.LOC104813919 THA.LOC104819228 THA.LOC104800769 THA.LOC104827078 THA.LOC104807699 THA.LOC104819000 THA.LOC104816339 THA.LOC104816528 THA.LOC104814030 THA.LOC104823274
THA.LOC104813764 THA.LOC104811450 THA.LOC104822686 THA.LOC104806925 THA.LOC104823018 THA.LOC104806308 THA.LOC104810126 THA.LOC104822685 THA.LOC104813745 THA.LOC104800224 THA.LOC104810962

Enzyme classification > EC_1 oxidoreductases > EC_1.13 oxidoreductase acting on single donor with incorporation of molecular oxygen (oxygenase) (8):
THA.LOC104823730, THA.LOC104807899, THA.LOC104814043, THA.LOC104820855, THA.LOC104807897, THA.LOC104825976, THA.LOC104801865, THA.LOC104806939

Enzyme classification > EC_1 oxidoreductases > EC_1.14 oxidoreductase acting on paired donor with incorporation or reduction of molecular oxygen (202):
THA.LOC104812500, THA.LOC104826862, THA.LOC104804634, THA.LOC104805954, THA.LOC104822591, THA.LOC104817015, THA.LOC104825549, THA.LOC104802408, THA.LOC104813252, THA.LOC104822561, THA.LOC104826745, THA.LOC104818130, THA.LOC104821190, THA.LOC104817915, THA.LOC104802993, THA.LOC104805705, THA.LOC104826244, THA.LOC104817260, THA.LOC104801761, THA.LOC104799040, THA.LOC104803311, THA.LOC104806050, THA.LOC104810103, THA.LOC104815506, THA.LOC104812135,
THA.LOC104804201, THA.LOC104808146, THA.LOC104818145, THA.LOC104826246, THA.LOC104804541, THA.LOC104814795, THA.LOC104813990, THA.LOC104822560, THA.LOC109115973, THA.LOC104805806, THA.LOC104825755, THA.LOC104803059, THA.LOC104815260, THA.LOC104807879, THA.LOC104805720, THA.LOC104800312, THA.LOC104825102, THA.LOC104821246, THA.LOC104813891, THA.LOC104799117, THA.LOC104817613, THA.LOC104813989, THA.LOC104813304, THA.LOC104824014, THA.LOC109116559,
THA.LOC104814094, THA.LOC104825449, THA.LOC104813289, THA.LOC104811973, THA.LOC104817884, THA.LOC104817079, THA.LOC104815545, THA.LOC104807085, THA.LOC104799267, THA.LOC104806051, THA.LOC104810418, THA.LOC104821495, THA.LOC104815582, THA.LOC104822762, THA.LOC104803229, THA.LOC104813818, THA.LOC104805809, THA.LOC104826076, THA.LOC104822558, THA.LOC104808921, THA.LOC104801633, THA.LOC104813842, THA.LOC104799056, THA.LOC104810270, THA.LOC104818352,
THA.LOC104805149, THA.LOC104803692, THA.LOC104803447, THA.LOC104808892, THA.LOC104816232, THA.LOC104804135, THA.LOC104799313, THA.LOC104799039, THA.LOC104817597, THA.LOC104808912, THA.LOC104825673, THA.LOC104811014, THA.LOC104805274, THA.LOC104808359, THA.LOC104806280, THA.LOC104816545, THA.LOC104807084, THA.LOC104819865, THA.LOC104814628, THA.LOC104826074, THA.LOC104811013, THA.LOC104827441, THA.LOC104805272, THA.LOC104812300, THA.LOC104807540,
THA.LOC104807727, THA.LOC104805905, THA.LOC104819460, THA.LOC104825669, THA.LOC104817701, THA.LOC104823910, THA.LOC104801998, THA.LOC104825674, THA.LOC104827489, THA.LOC104806410, THA.LOC104824970, THA.LOC104825551, THA.LOC104812298, THA.LOC104807805, THA.LOC104810414, THA.LOC104809071, THA.LOC104818132, THA.LOC104812394, THA.LOC104812136, THA.LOC104819863, THA.LOC104812188, THA.LOC104808358, THA.LOC104806661, THA.LOC104810415, THA.LOC104805204,
THA.LOC104824848, THA.LOC104814466, THA.LOC104799146, THA.LOC104824856, THA.LOC104806345, THA.LOC104803202, THA.LOC104798803, THA.LOC104819461, THA.LOC104815703, THA.LOC104812133, THA.LOC104823794, THA.LOC104817257, THA.LOC104805722, THA.LOC104818097, THA.LOC104823523, THA.LOC104822589, THA.LOC104818122, THA.LOC104810711, THA.LOC104827650, THA.LOC104819862, THA.LOC104819482, THA.LOC104823135, THA.LOC104826266, THA.LOC104819829, THA.LOC104826275,
THA.LOC104802390, THA.LOC104812132, THA.LOC104809121, THA.LOC104825671, THA.LOC104826075, THA.LOC104816235, THA.LOC104799694, THA.LOC104825670, THA.LOC104804632, THA.LOC104812134, THA.LOC104801357, THA.LOC104822821, THA.LOC104801609, THA.LOC104805987, THA.LOC104826850, THA.LOC104824013, THA.LOC104801243, THA.LOC104798804, THA.LOC104825548, THA.LOC104815000, THA.LOC104825003, THA.LOC104814066, THA.LOC104824855, THA.LOC104811160, THA.LOC104810907,
THA.LOC104817259, THA.LOC104805561, THA.LOC104801999, THA.LOC104805268, THA.LOC104806386, THA.LOC104827636, THA.LOC104807618, THA.LOC104809419, THA.LOC104807797, THA.LOC104807607, THA.LOC104813305, THA.LOC104804662, THA.LOC104804453, THA.LOC104807822, THA.LOC104819866, THA.LOC104799010, THA.LOC104825477, THA.LOC104824357, THA.LOC104811012, THA.LOC104813233, THA.LOC104823862, THA.LOC104811085, THA.LOC104800332, THA.LOC104815140, THA.LOC104817834,
THA.LOC104824015, THA.LOC104810416

Enzyme classification > EC_1 oxidoreductases > EC_1.17 oxidoreductase acting on CH or CH2 group (1):
- THA.LOC104822387

Enzyme classification > EC_1 oxidoreductases > EC_1.18 oxidoreductase acting on iron-sulfur protein as donor (2):
THA.LOC104806255, THA.LOC104812425

Enzyme classification > EC_1 oxidoreductases > EC_1.2 oxidoreductase acting on aldehyde or oxo group of donor (6):
- THA.LOC104825726
- THA.LOC104813155
- THA.LOC104806831
- THA.LOC104819135
- THA.LOC104811164
- THA.LOC104824647

Enzyme classification > EC_1 oxidoreductases > EC_1.3 oxidoreductase acting on CH-CH group of donor (26):
- THA.LOC104807310
- THA.LOC104803216
- THA.LOC104802919
- THA.LOC104810435
- THA.LOC104811382
- THA.LOC104798498
- THA.LOC104811161
- THA.LOC104813822
- THA.LOC104820880
- THA.LOC104811384
- THA.LOC104801582
- THA.LOC104813416
- THA.LOC104811381
- THA.LOC104811359
- THA.LOC104804128
- THA.LOC104813823
- THA.LOC104814402
- THA.LOC104813821
- THA.LOC104819544
- THA.LOC104801897
- THA.LOC104811383
- THA.LOC104812957
- THA.LOC104802341
- THA.LOC104802380
- THA.LOC104809060
- THA.LOC104814409

Enzyme classification > EC_1 oxidoreductases > EC_1.4 oxidoreductase acting on CH-NH2 group of donor (3):
THA.LOC104809263, THA.LOC104808311, THA.LOC104799811

Enzyme classification > EC_1 oxidoreductases > EC_1.5 oxidoreductase acting on CH-NH group of donor (1):
THA.LOC104819090

Enzyme classification > EC_1 oxidoreductases > EC_1.6 oxidoreductase acting on NADH or NADPH (1):
- THA.LOC104799648

Enzyme classification > EC_1 oxidoreductases > EC_1.8 oxidoreductase acting on sulfur group of donor (1):
- THA.LOC104798553
